Pyruvate fermentation to lactate in Panstrongylus megistus

Class: Fermentation. Proteins placed by automatic annotation (unreviewed entries).

Sub-pathway: (S)-lactate from pyruvate
Step 1 of 1: L-lactate dehydrogenase (EC 1.1.1.27). Genes: A0A069DS47
  (S)-lactate + NAD(+) = pyruvate + NADH + H(+) [RHEA:23444]
